# Neuroactive ligand signaling - Trypanosoma cruzi
KEGG pathway tcr04082
Organism: Trypanosoma cruzi (Eukaryotes > Protists > Euglenozoa > Kinetoplasts)
Genes are placed on KEGG's reference pathway by orthology. The organism may not use every step.
Class: Environmental Information Processing > Signaling molecules and interaction

[Genes]
* 508461.280: protein kinase A catalytic subunit isoform 2 [K04345; EC 2.7.11.11]
* 508461.310: protein kinase A catalytic subunit isoform 1 [K04345; EC 2.7.11.11]
* 511269.50: protein kinase A catalytic subunit [K04345; EC 2.7.11.11]
